Fatty Acid Metabolism in Duodenibacillus massiliensis Marseille P2968
Subsystem of EMBL GEMs Duodenibacillus massiliensis Marseille P2968, a genome-scale metabolic model of Duodenibacillus massiliensis Marseille P2968. It holds 6 reactions.
The model file names no subsystems; reactions are grouped by the subsystem or pathway that their identifiers have in BiGG, VMH, KEGG or MetaCyc, so a group may be only a fragment of its pathway.

- ATP + 9 CoA + 7 FAD + 8 H2O + 8 NAD+ + Octadecenoate (n-C18:1) => 9 Acetyl-CoA + AMP + 7 FADH2 + 8 H+ + 8 NADH + Diphosphate in the cytosol. FAO10, no gene assigned.
- ATP + 8 CoA + 6 FAD + 7 H2O + Hexadecenoate (n-C16:1) + 7 NAD+ => 8 Acetyl-CoA + AMP + 6 FADH2 + 7 H+ + 7 NADH + Diphosphate in the cytosol. FAO11, no gene assigned.
- ATP + 8 CoA + 7 FAD + 7 H2O + Hexadecanoate (n-C16:0) + 7 NAD+ => 8 Acetyl-CoA + AMP + 7 FADH2 + 7 H+ + 7 NADH + Diphosphate in the cytosol. Fatty acid oxidation (n-C16:0), no gene assigned.
- ATP + 9 CoA + 8 FAD + 8 H2O + 8 NAD+ + Octadecanoate (n-C18:0) => 9 Acetyl-CoA + AMP + 8 FADH2 + 8 H+ + 8 NADH + Diphosphate in the cytosol. Fatty acid oxidation (octadecanoate), no gene assigned.
- 3 H+ + Malonyl-CoA + 2 NADPH + Octadecanoate (n-C18:0) => CO2 + CoA + H2O + 2 NADP+ + Arachidic acid in the cytosol. FAS200, no gene assigned.
- H2O + Phosphatidyl 1D myo inositol => 1,2-Diacyl-sn-glycerol (dihexadecanoyl, n-C16:0) + H+ + 1D-myo-Inositol 1-phosphate in the cytosol. PLCD, no gene assigned.